Organism: Vanilla planifolia
Source: MapMan bin assignment (PLAZA 5.0)

Peptidase (1):
HPP92_009154

Peptidase (6):
HPP92_015907, HPP92_006788, HPP92_006786, HPP92_027671, HPP92_028209, HPP92_015932

MapMan bin: Protein homeostasis > proteolysis > metallopeptidase activities > M16 families
Identifier: 19.4.5.4
Parent bin: Protein homeostasis > proteolysis > metallopeptidase activities
Child terms with annotated genes: Protein homeostasis > proteolysis > metallopeptidase activities > M16 families > peptidase (PQQL-like) (1); Protein homeostasis > proteolysis > metallopeptidase activities > M16 families > peptidase (Nardilysin-like) (6)
